A KEGG organism pathway
Organism: Pseudomonas avellanae (Prokaryotes > Bacteria > other Gammaproteobacteria > Pseudomonas)
The steps and any description are KEGG's general ones. This genome's genes are matched to them by orthology.

Reaction sequence 1
(1) Oxaloacetate => Phosphoenolpyruvate. ATP + Oxaloacetate <=> ADP + Phosphoenolpyruvate + CO2 (R00341, EC 4.1.1.49). Catalysed by phosphoenolpyruvate carboxykinase (ATP): BKM03_01295.
(2) Phosphoenolpyruvate <=> 2-Phospho-D-glycerate. 2-Phospho-D-glycerate <=> Phosphoenolpyruvate + H2O (R00658, EC 4.2.1.11). Catalysed by enolase 1/2/3: BKM03_08695.
(3) 2-Phospho-D-glycerate <=> 3-Phospho-D-glycerate (R01518, EC 5.4.2.12). Catalysed by 2,3-bisphosphoglycerate-independent phosphoglycerate mutase: BKM03_28005.
(4) 3-Phospho-D-glycerate <=> 3-Phospho-D-glyceroyl phosphate. ATP + 3-Phospho-D-glycerate <=> ADP + 3-Phospho-D-glyceroyl phosphate (R01512, EC 2.7.2.3). Catalysed by phosphoglycerate kinase: pgk (BKM03_02215).
(5) 3-Phospho-D-glyceroyl phosphate <=> D-Glyceraldehyde 3-phosphate. D-Glyceraldehyde 3-phosphate + Orthophosphate + NAD+ <=> 3-Phospho-D-glyceroyl phosphate + NADH + H+ (R01061, EC 1.2.1.12). Catalysed by glyceraldehyde 3-phosphate dehydrogenase (phosphorylating): gap (BKM03_07240), BKM03_18905.
(6) D-Glyceraldehyde 3-phosphate <=> Glycerone phosphate (R01015, EC 5.3.1.1). Catalysed by triosephosphate isomerase (TIM): BKM03_24245.
(7) Glycerone phosphate + D-Glyceraldehyde 3-phosphate <=> D-Fructose 1,6-bisphosphate. D-Fructose 1,6-bisphosphate <=> Glycerone phosphate + D-Glyceraldehyde 3-phosphate (R01068, EC 4.1.2.13). Catalysed by fructose-bisphosphate aldolase, class II: fba (BKM03_02230).
(8) D-Fructose 1,6-bisphosphate => D-Fructose 6-phosphate. D-Fructose 1,6-bisphosphate + H2O <=> D-Fructose 6-phosphate + Orthophosphate (R00762, EC 3.1.3.11). Catalysed by fructose-1,6-bisphosphatase I: BKM03_27190.

Reaction sequence 2
(1) Pyruvate + Thiamin diphosphate => 2-(alpha-Hydroxyethyl)thiamine diphosphate. Pyruvate + Thiamin diphosphate <=> 2-(alpha-Hydroxyethyl)thiamine diphosphate + CO2 (R00014, EC 1.2.4.1). Catalysed by pyruvate dehydrogenase E1 component: aceE (BKM03_09710), aceE (BKM03_26300).
(2) 2-(alpha-Hydroxyethyl)thiamine diphosphate + Enzyme N6-(lipoyl)lysine <=> [Dihydrolipoyllysine-residue acetyltransferase] S-acetyldihydrolipoyllysine + Thiamin diphosphate (R03270, EC 1.2.4.1). Catalysed by pyruvate dehydrogenase E1 component: aceE.
(3) [Dihydrolipoyllysine-residue acetyltransferase] S-acetyldihydrolipoyllysine <=> Acetyl-CoA + Enzyme N6-(dihydrolipoyl)lysine. Acetyl-CoA + Enzyme N6-(dihydrolipoyl)lysine <=> CoA + [Dihydrolipoyllysine-residue acetyltransferase] S-acetyldihydrolipoyllysine (R02569, EC 2.3.1.12). Catalysed by pyruvate dehydrogenase E2 component (dihydrolipoyllysine-residue acetyltransferase): aceF (BKM03_26305).
* Alternative to steps 1-3: Pyruvate => Acetyl-CoA. Pyruvate + CoA + NAD+ <=> Acetyl-CoA + CO2 + NADH + H+ (R00209, EC 1.2.1.104). Catalysed by pyruvate dehydrogenase E1 component: aceE; dihydrolipoyl dehydrogenase: lpdA (BKM03_18265); pyruvate dehydrogenase E2 component (dihydrolipoyllysine-residue acetyltransferase): aceF.
(4) Enzyme N6-(dihydrolipoyl)lysine <=> Enzyme N6-(lipoyl)lysine. Enzyme N6-(dihydrolipoyl)lysine + NAD+ <=> Enzyme N6-(lipoyl)lysine + NADH + H+ (R07618, EC 1.8.1.4). Catalysed by dihydrolipoyl dehydrogenase: lpdA.

Reaction sequence 3 (genes listed for only part of it)
(1) alpha-D-Glucose => alpha-D-Glucose 6-phosphate. Reaction R01786 or R02189 or R09085. No gene is listed for this step.
(2) alpha-D-Glucose 6-phosphate <=> D-Fructose 6-phosphate (R13199, EC 5.3.1.9). Catalysed by glucose-6-phosphate isomerase: BKM03_05650.
(3) D-Fructose 6-phosphate => D-Fructose 1,6-bisphosphate. Reaction R00756 or R05805. No gene is listed for this step.
(4) D-Fructose 1,6-bisphosphate <=> Glycerone phosphate + D-Glyceraldehyde 3-phosphate. Reaction R01068 (fba), as in step 7 of reaction sequence 1.
(5) Glycerone phosphate <=> D-Glyceraldehyde 3-phosphate. Reaction R01015 (BKM03_24245), as in step 6 of reaction sequence 1.
(6) D-Glyceraldehyde 3-phosphate <=> 3-Phospho-D-glyceroyl phosphate. Reaction R01061 (gap, BKM03_18905), as in step 5 of reaction sequence 1.
(7) 3-Phospho-D-glyceroyl phosphate <=> 3-Phospho-D-glycerate. Reaction R01512 (pgk), as in step 4 of reaction sequence 1.
(8) 3-Phospho-D-glycerate <=> 2-Phospho-D-glycerate. Reaction R01518 (BKM03_28005), as in step 3 of reaction sequence 1.
(9) 2-Phospho-D-glycerate <=> Phosphoenolpyruvate. Reaction R00658 (BKM03_08695), as in step 2 of reaction sequence 1.
(10) Phosphoenolpyruvate => Pyruvate. ATP + Pyruvate <=> ADP + Phosphoenolpyruvate (R00200, EC 2.7.1.40). Catalysed by pyruvate kinase: pyk (BKM03_23440).

Further reactions
* alpha-D-Glucose <=> beta-D-Glucose (R01602, EC 5.1.3.3). Catalysed by aldose 1-epimerase: BKM03_06110, BKM03_16225.
* alpha-D-Glucose 6-phosphate <=> beta-D-Glucose 6-phosphate (R02739, EC 5.1.3.15, 5.3.1.9). Catalysed by glucose-6-phosphate 1-epimerase: BKM03_29425; glucose-6-phosphate isomerase: BKM03_05650.
* alpha-D-Glucose 6-phosphate <=> beta-D-Fructose 6-phosphate (R02740, EC 5.3.1.9). Catalysed by glucose-6-phosphate isomerase: BKM03_05650.
* Pyruvate <=> Phosphoenolpyruvate. ATP + Pyruvate + H2O <=> AMP + Phosphoenolpyruvate + Orthophosphate (R00199, EC 2.7.9.2). Catalysed by pyruvate, water dikinase: BKM03_17820.
* Acetate => Acetyl-CoA. ATP + Acetate + CoA <=> AMP + Diphosphate + Acetyl-CoA (R00235, EC 6.2.1.1). Catalysed by acetyl-CoA synthetase: acs (BKM03_20570).
* Acetaldehyde <=> Acetate. Acetaldehyde + NAD+ + H2O <=> Acetate + NADH + H+ (R00710, EC 1.2.1.3). Catalysed by aldehyde dehydrogenase (NAD+): BKM03_10940, BKM03_20210.
* Acetaldehyde <=> Acetate. Acetaldehyde + NADP+ + H2O <=> Acetate + NADPH + H+ (R00711, EC 1.2.1.-). Catalysed by aldehyde dehydrogenase: BKM03_04185.
* Ethanol <=> Acetaldehyde. Ethanol + NADP+ <=> Acetaldehyde + NADPH + H+ (R00746, EC 1.1.1.2). Catalysed by alcohol dehydrogenase (NADP+): BKM03_18360, BKM03_15770.
* Ethanol <=> Acetaldehyde. Ethanol + NAD+ <=> Acetaldehyde + NADH + H+ (R00754, EC 1.1.1.1). Catalysed by S-(hydroxymethyl)glutathione dehydrogenase / alcohol dehydrogenase: BKM03_08715; alcohol dehydrogenase, propanol-preferring: BKM03_00840; alcohol dehydrogenase: BKM03_23210.
* D-Glucose 1-phosphate <=> alpha-D-Glucose 6-phosphate (R00959, EC 5.4.2.2). Catalysed by phosphoglucomutase: BKM03_13780; phosphomannomutase / phosphoglucomutase: BKM03_00670.

The pathway described above: Glycolysis / Gluconeogenesis - Pseudomonas avellanae
KEGG pathway pavl00010
Class: Metabolism > Carbohydrate metabolism

Glycolysis is the process of converting glucose into pyruvate and generating small amounts of ATP (energy) and NADH (reducing power). It is a central pathway that produces important precursor metabolites: six-carbon compounds of glucose-6P and fructose-6P and three-carbon compounds of glycerone-P, glyceraldehyde-3P, glycerate-3P, phosphoenolpyruvate, and pyruvate. Acetyl-CoA, another important precursor metabolite, is produced by oxidative decarboxylation of pyruvate. When the enzyme genes of this pathway are examined in completely sequenced genomes, the reaction steps of three-carbon compounds from glycerone-P to pyruvate form a conserved core module, which is found in almost all organisms and which sometimes contains operon structures in bacterial genomes. Gluconeogenesis is a synthesis pathway of glucose from noncarbohydrate precursors. It is essentially a reversal of glycolysis with minor variations of alternative paths.

Modules complete in this genome
* Glycolysis, core module involving three-carbon compounds (M00002)
* Gluconeogenesis, oxaloacetate => fructose-6P (M00003)
* Pyruvate oxidation, pyruvate => acetyl-CoA (M00307)
